Menaquinone biosynthesis in Pluvianellus socialis

Class: Quinol/quinone metabolism. Proteins placed by automatic annotation (unreviewed entries).

Member: 4-hydroxybenzoate polyprenyltransferase (EC 2.5.1.39). Genes: Ubiad1 (PLUSOC_R13588, A0A7L3DLR1)
  menadiol + (2E,6E,10E)-geranylgeranyl diphosphate = menaquinol-4 + diphosphate [RHEA:74083]
  all-trans-decaprenyl diphosphate + 4-hydroxybenzoate = 4-hydroxy-3-(all-trans-decaprenyl)benzoate + diphosphate [RHEA:44564]
